Organism: Oryza alta
Source: MapMan bin assignment (PLAZA 5.0)

Adenosine dimethylase (1):
GWHGAZTO007517

Adenosine dimethylase (1):
GWHGAZTO044098

Adenosine dimethylase (2):
GWHGAZTO016345, GWHGAZTO068078

Guanosine methyltransferase (2):
GWHGAZTO072921, GWHGAZTO021316

C/D small nucleolar ribonucleoprotein (snoRNP) complex (17):
GWHGAZTO074195, GWHGAZTO082029, GWHGAZTO045451, GWHGAZTO023020, GWHGAZTO024024, GWHGAZTO024044, GWHGAZTO059709, GWHGAZTO007373, GWHGAZTO032983, GWHGAZTO057970, GWHGAZTO074194, GWHGAZTO021487, GWHGAZTO005635, GWHGAZTO001443, GWHGAZTO074211, GWHGAZTO024021, GWHGAZTO073101

MapMan bin: Protein biosynthesis > ribosome biogenesis > rRNA biosynthesis > post-transcriptional rRNA modification > methylation
Identifier: 17.1.1.2.1
Parent bin: Protein biosynthesis > ribosome biogenesis > rRNA biosynthesis > post-transcriptional rRNA modification
Child terms with annotated genes: Protein biosynthesis > ribosome biogenesis > rRNA biosynthesis > post-transcriptional rRNA modification > methylation > rRNA adenosine dimethylase (DIM1A) (1); Protein biosynthesis > ribosome biogenesis > rRNA biosynthesis > post-transcriptional rRNA modification > methylation > rRNA adenosine dimethylase (DIM1B) (1); Protein biosynthesis > ribosome biogenesis > rRNA biosynthesis > post-transcriptional rRNA modification > methylation > rRNA adenosine dimethylase (PFC) (2); Protein biosynthesis > ribosome biogenesis > rRNA biosynthesis > post-transcriptional rRNA modification > methylation > rRNA guanosine methyltransferase (RID2/Bud23/WBSCR22) (2); Protein biosynthesis > ribosome biogenesis > rRNA biosynthesis > post-transcriptional rRNA modification > methylation > C/D small nucleolar ribonucleoprotein (snoRNP) rRNA methylation complex (17)
